Organism: Denitrobacterium detoxificans NPOH1, genome GCF_001643775.1 (Actinomycetota); 10 of 16 orthologous groups of one pathway present.

- RsmA, 16S rRNA A1518 and A1519 N6-dimethyltransferase RsmA/KsgA/DIM1 (COG0030; EC 2.1.1.182): AAY81_RS02850 (WP_066661123.1, 319 aa)
- RsmB, 16S rRNA C967 or C1407 C5-methylase, RsmB/RsmF family (COG0144; EC 2.1.1.176): AAY81_RS06115 (WP_066662702.1, 454 aa)
- RsmD, 16S rRNA G966 N2-methylase RsmD (COG0742; EC 2.1.1.171): AAY81_RS04190 (WP_066661736.1, 191 aa)
- RsmE, 16S rRNA U1498 N3-methylase RsmE (COG1385; EC 2.1.1.193): AAY81_RS05910 (WP_066662583.1, 259 aa)
- RsmG, 16S rRNA G527 N7-methylase RsmG (COG0357; EC 2.1.1.170): AAY81_RS09925 (WP_066664634.1, 222 aa)
- RmsH, 16S rRNA C1402 N4-methylase RsmH (COG0275; EC 2.1.1.199): AAY81_RS06980 (WP_066663153.1, 321 aa)
- RsmI, 16S rRNA C1402 (ribose-2'-O) methylase RsmI (COG0313; EC 2.1.1.198): AAY81_RS02810 (WP_066661107.1, 285 aa)
- RimM, 16S rRNA maturation factor RimM (COG0806): AAY81_RS04250 (WP_082867861.1, 164 aa)
- RsuA, 16S rRNA U516 or 23S rRNA U2605 pseudouridylate synthase RsuA (COG1187; EC 5.4.99.19): AAY81_RS05325 (WP_066664986.1, 240 aa)
- YbeY, 16S rRNA maturation RNase YbeY (COG0319): AAY81_RS05840 (WP_066662557.1, 153 aa)
Not found in this genome: RsmC (COG2813), IMP4 (COG2136), Nop10 (COG2260), Tsr3 (COG2042), GAR1 (COG3277), RlmE (COG0293)

Pathway or system: 16S rRNA modification.
